L-arginine biosynthesis in Neptuniibacter caesariensis

Class: Amino-acid biosynthesis. Proteins placed by automatic annotation (unreviewed entries).

Sub-pathway: N(2)-acetyl-L-ornithine from L-glutamate
Step 1 of 4: amino-acid N-acetyltransferase (EC 2.3.1.1). Genes: argA (MED92_06926, A0A7U8GTU7)
  L-glutamate + acetyl-CoA = N-acetyl-L-glutamate + CoA + H(+) [RHEA:24292]
Step 1 of 4: amino-acid N-acetyltransferase (EC 2.3.1.1); glutamate N-acetyltransferase (EC 2.3.1.35). Genes: argJ (MED92_15775, A0A7U8C1M9)
  L-glutamate + acetyl-CoA = N-acetyl-L-glutamate + CoA + H(+) [RHEA:24292]
  N(2)-acetyl-L-ornithine + L-glutamate = N-acetyl-L-glutamate + L-ornithine [RHEA:15349]
Step 2 of 4: acetylglutamate kinase (EC 2.7.2.8). Genes: argB (MED92_00725, A0A7U8GR70)
  N-acetyl-L-glutamate + ATP = N-acetyl-L-glutamyl 5-phosphate + ADP [RHEA:14629]
Step 3 of 4: N-acetyl-gamma-glutamyl-phosphate reductase (EC 1.2.1.38). Genes: argC (MED92_17450, A0A7U8C306)
  N-acetyl-L-glutamate 5-semialdehyde + phosphate + NADP(+) = N-acetyl-L-glutamyl 5-phosphate + NADPH + H(+) [RHEA:21588]
Step 4 of 4: acetylornithine transaminase (EC 2.6.1.11). Genes: argD (MED92_02304, A0A7U8C532), argD (MED92_06706, A0A7U8GSR6)
  N(2)-acetyl-L-ornithine + 2-oxoglutarate = N-acetyl-L-glutamate 5-semialdehyde + L-glutamate [RHEA:18049]

Sub-pathway: carbamoyl phosphate from bicarbonate
Step 1 of 1: carbamoyl-phosphate synthase (glutamine-hydrolyzing) (EC 6.3.5.5). Genes: carA (MED92_17660, A0A7U8GPY1)
  hydrogencarbonate + L-glutamine + 2 ATP + H2O = carbamoyl phosphate + L-glutamate + 2 ADP + phosphate + 2 H(+) [RHEA:18633]
  L-glutamine + H2O = L-glutamate + NH4(+) [RHEA:15889]
Step 1 of 1: carbamoyl-phosphate synthase (glutamine-hydrolyzing) (EC 6.3.5.5); carbamoyl-phosphate synthase (ammonia) (EC 6.3.4.16). Genes: carB (MED92_17655, A0A7U8GQX8)
  hydrogencarbonate + L-glutamine + 2 ATP + H2O = carbamoyl phosphate + L-glutamate + 2 ADP + phosphate + 2 H(+) [RHEA:18633]
  hydrogencarbonate + NH4(+) + 2 ATP = carbamoyl phosphate + 2 ADP + phosphate + 2 H(+) [RHEA:18029]

Sub-pathway: L-arginine from L-ornithine and carbamoyl phosphate
Step 2 of 3: argininosuccinate synthase (EC 6.3.4.5). Genes: argG (MED92_02329, A0A7U8GRL3)
  L-citrulline + L-aspartate + ATP = 2-(N(omega)-L-arginino)succinate + AMP + diphosphate + H(+) [RHEA:10932]
Step 3 of 3: argininosuccinate lyase (EC 4.3.2.1). Genes: argH (MED92_04694, A0A7U8GSA8)
  2-(N(omega)-L-arginino)succinate = fumarate + L-arginine [RHEA:24020]
